# Cellular respiration > oxidative phosphorylation > cytochrome c reductase complex > peptidase component MPP heterodimer

Organism: Sequoiadendron giganteum
Source: MapMan bin assignment (PLAZA 5.0)

Cellular respiration > oxidative phosphorylation > cytochrome c reductase complex > peptidase component MPP heterodimer > subunit alpha (2):
SEGI_29817, SEGI_27909

Cellular respiration > oxidative phosphorylation > cytochrome c reductase complex > peptidase component MPP heterodimer > subunit beta (2):
SEGI_32099, SEGI_03951

Identifier: 2.4.3.3
Parent bin: Cellular respiration > oxidative phosphorylation > cytochrome c reductase complex
Child terms with annotated genes: Cellular respiration > oxidative phosphorylation > cytochrome c reductase complex > peptidase component MPP heterodimer > subunit alpha (2); Cellular respiration > oxidative phosphorylation > cytochrome c reductase complex > peptidase component MPP heterodimer > subunit beta (2)
